A KEGG organism pathway
Organism: Salmonella enterica subsp. enterica serovar Enteritidis EC20090193 (Prokaryotes > Bacteria > Enterobacteria > Salmonella)
Projected from a reference pathway through KEGG orthologs, so not all of it need apply to this organism.

Reactions:
- Propenoyl-CoA <=> 3-Hydroxypropionyl-CoA. 3-Hydroxypropionyl-CoA <=> Propenoyl-CoA + H2O (R03045, EC 4.2.1.17). Catalysed by 3-hydroxyacyl-CoA dehydrogenase / enoyl-CoA hydratase / 3-hydroxybutyryl-CoA epimerase: fadJ (AU37_12005); 3-hydroxyacyl-CoA dehydrogenase / enoyl-CoA hydratase / 3-hydroxybutyryl-CoA epimerase / enoyl-CoA isomerase: fadB (AU37_19520).
- Oxaloacetate + Propanoyl-CoA <=> 2-Methylcitrate. 2-Methylcitrate + CoA <=> Propanoyl-CoA + Oxaloacetate + H2O (R00931, EC 2.3.3.5). Catalysed by 2-methylcitrate synthase: AU37_01775.
- 2-Methylcitrate => (Z)-But-2-ene-1,2,3-tricarboxylate. 2-Methylcitrate <=> (Z)-But-2-ene-1,2,3-tricarboxylate + H2O (R04424, EC 4.2.1.79). Catalysed by 2-methylcitrate dehydratase: prpD (AU37_01780).
- (Z)-But-2-ene-1,2,3-tricarboxylate <=> (2S,3R)-3-Hydroxybutane-1,2,3-tricarboxylate. (2S,3R)-3-Hydroxybutane-1,2,3-tricarboxylate <=> (Z)-But-2-ene-1,2,3-tricarboxylate + H2O (R04425, EC 4.2.1.99). Catalysed by aconitate hydratase 2 / 2-methylisocitrate dehydratase: AU37_00805; aconitate hydratase A / 2-methylisocitrate dehydratase: AU37_06800.
- (2S,3R)-3-Hydroxybutane-1,2,3-tricarboxylate <=> Succinate. (2S,3R)-3-Hydroxybutane-1,2,3-tricarboxylate <=> Pyruvate + Succinate (R00409, EC 4.1.3.30). Catalysed by isocitrate/methylisocitrate lyase: AU37_20555; methylisocitrate lyase: prpB (AU37_01770).
- Propanoyl-CoA <=> Propionyladenylate. Propionyladenylate + CoA <=> AMP + Propanoyl-CoA (R00926, EC 6.2.1.1, 6.2.1.17). Catalysed by acetyl-CoA synthetase: AU37_20920; propionyl-CoA synthetase: prpE (AU37_01785).
- Propionyladenylate <=> Propanoate. ATP + Propanoate <=> Diphosphate + Propionyladenylate (R01354, EC 6.2.1.1, 6.2.1.17). Catalysed by acetyl-CoA synthetase: AU37_20920; propionyl-CoA synthetase: prpE.
- Propanoyl phosphate <=> Propanoyl-CoA. Propanoyl-CoA + Orthophosphate <=> Propanoyl phosphate + CoA (R00921, EC 2.3.1.222, 2.3.1.8). Catalysed by phosphate acetyltransferase: AU37_11740; phosphate propanoyltransferase: AU37_10330.
- 2-Oxobutanoate <=> Propanoyl-CoA. 2-Oxobutanoate + CoA <=> Propanoyl-CoA + Formate (R06987, EC 2.3.1.54). Catalysed by formate C-acetyltransferase: AU37_04535, AU37_15895.
- Enzyme N6-(dihydrolipoyl)lysine => Enzyme N6-(lipoyl)lysine. Enzyme N6-(dihydrolipoyl)lysine + NAD+ <=> Enzyme N6-(lipoyl)lysine + NADH + H+ (R07618, EC 1.8.1.4). Catalysed by dihydrolipoyl dehydrogenase: AU37_00780.
- Propanoate <=> Propanoyl phosphate. ATP + Propanoate <=> ADP + Propanoyl phosphate (R01353, EC 2.7.2.1, 2.7.2.15). Catalysed by acetate kinase: AU37_11735; propionate kinase: AU37_15900; propionate kinase: AU37_10380.
- Propenoyl-CoA => Propanoyl-CoA. Propanoyl-CoA + NADP+ <=> Propenoyl-CoA + NADPH + H+ (R00919, EC 1.3.1.-). Catalysed by acrylyl-CoA reductase (NADPH): AU37_16550.
- beta-Alanine <=> 3-Oxopropanoate. beta-Alanine + 2-Oxoglutarate <=> 3-Oxopropanoate + L-Glutamate (R00908, EC 2.6.1.19). Catalysed by 4-aminobutyrate aminotransferase / (S)-3-amino-2-methylpropionate transaminase / 5-aminovalerate transaminase: AU37_13385.
- Acetyl-CoA => Malonyl-CoA. ATP + Acetyl-CoA + HCO3- <=> ADP + Orthophosphate + Malonyl-CoA (R00742, EC 6.4.1.2). Catalysed by acetyl-CoA carboxylase, biotin carboxylase subunit: AU37_16570; acetyl-CoA carboxylase carboxyl transferase subunit alpha: AU37_01185; acetyl-CoA carboxylase carboxyl transferase subunit beta: AU37_11895; acetyl-CoA carboxylase biotin carboxyl carrier protein: AU37_16565.
- Succinate <=> Succinyl-CoA. ATP + Succinate + CoA <=> ADP + Orthophosphate + Succinyl-CoA (R00405, EC 6.2.1.5). Catalysed by succinyl-CoA synthetase alpha subunit: AU37_03545; succinyl-CoA synthetase beta subunit: sucC (AU37_03540).
- Glycerone phosphate => Methylglyoxal. Glycerone phosphate <=> Methylglyoxal + Orthophosphate (R01016, EC 4.2.3.3). Catalysed by methylglyoxal synthase: mgsA (AU37_04850).
- Methylglyoxal => Hydroxyacetone. Methylglyoxal + NADPH + H+ <=> Hydroxyacetone + NADP+ (R02528, EC 1.1.1.-). Catalysed by NADP-dependent alcohol dehydrogenase: AU37_15295.
- Hydroxyacetone => Propane-1,2-diol. Propane-1,2-diol + NAD+ <=> Hydroxyacetone + NADH + H+ (R10717, EC 1.1.1.6). Catalysed by glycerol dehydrogenase: gldA (AU37_17300), gldA (AU37_20195).
- Propane-1,2-diol <=> (S)-Lactaldehyde. Propane-1,2-diol + NAD+ <=> (S)-Lactaldehyde + NADH + H+ (R02257, EC 1.1.1.77). Catalysed by lactaldehyde reductase: AU37_14315.
- Methylglyoxal => Hydroxyacetone. Methylglyoxal + NADH + H+ <=> Hydroxyacetone + NAD+ (R10718, EC 1.1.1.-). Catalysed by methylglyoxal reductase: AU37_09075.
- (S)-Lactaldehyde <=> Methylglyoxal. (S)-Lactaldehyde + NAD+ <=> Methylglyoxal + NADH + H+ (R10715, EC 1.1.1.6). Catalysed by glycerol dehydrogenase: gldA.
- Propane-1,2-diol => Propanal. Propane-1,2-diol <=> Propanal + H2O (R02376, EC 4.2.1.28). Catalysed by propanediol dehydratase large subunit: pduC (AU37_10295); propanediol dehydratase medium subunit: pduD (AU37_10300); propanediol dehydratase small subunit: pduE (AU37_10305).
- Propanal => Propane-1-ol. Propane-1-ol + NAD+ <=> Propanal + NADH + H+ (R02377, EC 1.1.1.202). Catalysed by 1-propanol dehydrogenase: AU37_10355.
- Propanal => Propanoyl-CoA. Propanal + NAD+ + CoA <=> Propanoyl-CoA + NADH + H+ (R09097, EC 1.2.1.87). Catalysed by propionaldehyde dehydrogenase: AU37_10350.

Compounds on the reference map, across all species:
Acetyl-CoA; Oxaloacetate; Succinate; Thiamin diphosphate; Malonyl-CoA; Succinyl-CoA; beta-Alanine; Propanoyl-CoA; 2-Oxobutanoate; Glycerone phosphate; Propanoate; (S)-Lactate; 3-Oxopropanoate; (S)-Lactaldehyde; Propanal; Acrylic acid; Methylglyoxal; Propane-1,2-diol; (S)-Methylmalonyl-CoA; Propynoate; Lactoyl-CoA; Propenoyl-CoA; 3-Hydroxypropanoate; (R)-Methylmalonyl-CoA; Methylmalonate; 2-Methylcitrate; beta-Alanyl-CoA; Propanoyl phosphate; (Z)-But-2-ene-1,2,3-tricarboxylate; (2S,3R)-3-Hydroxybutane-1,2,3-tricarboxylate; Hydroxyacetone; 3-Hydroxypropionyl-CoA; Propane-1-ol; Propionyladenylate; 2-Hydroxybutanoic acid; 3-Oxopropionyl-CoA; (S)-Methylmalonate semialdehyde; Enzyme N6-(lipoyl)lysine; Enzyme N6-(dihydrolipoyl)lysine; 2-(alpha-Hydroxypropyl)thiamine diphosphate; Enzyme N6-(S-propyldihydrolipoyl)lysine; 2-Methyl-trans-aconitate

This pathway is Propanoate metabolism - Salmonella enterica subsp. enterica serovar Enteritidis EC20090193.
KEGG pathway seno00640
Class: Metabolism > Carbohydrate metabolism

Modules complete in this genome:
- Methylcitrate cycle (M00982)

Related pathways:
- Glycolysis / Gluconeogenesis; Citrate cycle (TCA cycle); Glycine, serine and threonine metabolism; Cysteine and methionine metabolism; Valine, leucine and isoleucine degradation; beta-Alanine metabolism; Pyruvate metabolism; C5-Branched dibasic acid metabolism; Pantothenate and CoA biosynthesis
